ORGLA01G0294900 targets (part 4 of 10)
Oryza glaberrima, PlantRegMap

Genes with the motif in their promoter, continued:
ORGLA01G0260300, ORGLA01G0260600, ORGLA01G0260700, ORGLA01G0260800, ORGLA01G0261100, ORGLA01G0261300, ORGLA01G0261900, ORGLA01G0262000, ORGLA01G0262100, ORGLA01G0262200, ORGLA01G0262300, ORGLA01G0262500, ORGLA01G0262600, ORGLA01G0263000, ORGLA01G0263300, ORGLA01G0263600, ORGLA01G0263900, ORGLA01G0264000, ORGLA01G0264100, ORGLA01G0264400, ORGLA01G0264500, ORGLA01G0264600, ORGLA01G0264900, ORGLA01G0265000, ORGLA01G0265100,
ORGLA01G0266100, ORGLA01G0266400, ORGLA01G0266500, ORGLA01G0266600, ORGLA01G0266900, ORGLA01G0267000, ORGLA01G0267100, ORGLA01G0267500, ORGLA01G0268100, ORGLA01G0268600, ORGLA01G0268800, ORGLA01G0269500, ORGLA01G0269900, ORGLA01G0270100, ORGLA01G0270300, ORGLA01G0270400, ORGLA01G0270500, ORGLA01G0270600, ORGLA01G0271300, ORGLA01G0272500, ORGLA01G0272600, ORGLA01G0272700, ORGLA01G0273000, ORGLA01G0273500, ORGLA01G0273600,
ORGLA01G0273700, ORGLA01G0273800, ORGLA01G0274100, ORGLA01G0274300, ORGLA01G0274400, ORGLA01G0274600, ORGLA01G0274900, ORGLA01G0275400, ORGLA01G0275500, ORGLA01G0276000, ORGLA01G0276200, ORGLA01G0277700, ORGLA01G0277900, ORGLA01G0278000, ORGLA01G0278100, ORGLA01G0279200, ORGLA01G0279500, ORGLA01G0279700, ORGLA01G0279800, ORGLA01G0280000, ORGLA01G0280400, ORGLA01G0280500, ORGLA01G0280600, ORGLA01G0281100, ORGLA01G0281200,
ORGLA01G0281300, ORGLA01G0281900, ORGLA01G0282400, ORGLA01G0282500, ORGLA01G0282600, ORGLA01G0282700, ORGLA01G0282900, ORGLA01G0283000, ORGLA01G0283400, ORGLA01G0283800, ORGLA01G0284000, ORGLA01G0284100, ORGLA01G0284600, ORGLA01G0284700, ORGLA01G0285300, ORGLA01G0285600, ORGLA01G0285800, ORGLA01G0285900, ORGLA01G0286000, ORGLA01G0286900, ORGLA01G0287500, ORGLA01G0288200, ORGLA01G0288300, ORGLA01G0288900, ORGLA01G0289500,
ORGLA01G0289600, ORGLA01G0289900, ORGLA01G0290100, ORGLA01G0290200, ORGLA01G0291300, ORGLA01G0292000, ORGLA01G0292300, ORGLA01G0292400, ORGLA01G0293000, ORGLA01G0293300, ORGLA01G0293400, ORGLA01G0294000, ORGLA01G0294100, ORGLA01G0294500, ORGLA01G0294800, ORGLA01G0295200, ORGLA01G0295300, ORGLA01G0295800, ORGLA01G0295900, ORGLA01G0296100, ORGLA01G0296200, ORGLA01G0296400, ORGLA01G0296900, ORGLA01G0297300, ORGLA01G0297600,
ORGLA01G0297800, ORGLA01G0298000, ORGLA01G0298100, ORGLA01G0298300, ORGLA01G0298900, ORGLA01G0299000, ORGLA01G0299200, ORGLA01G0299400, ORGLA01G0299800, ORGLA01G0299900, ORGLA01G0300000, ORGLA01G0300400, ORGLA01G0300700, ORGLA01G0300800, ORGLA01G0300900, ORGLA01G0301800, ORGLA01G0302100, ORGLA01G0302300, ORGLA01G0302600, ORGLA01G0302700, ORGLA01G0302800, ORGLA01G0302900, ORGLA01G0303500, ORGLA01G0303700, ORGLA01G0303800,
ORGLA01G0304200, ORGLA01G0304600, ORGLA01G0305100, ORGLA01G0305300, ORGLA01G0305500, ORGLA01G0305600, ORGLA01G0306400, ORGLA01G0306600, ORGLA01G0307200, ORGLA01G0307500, ORGLA01G0307900, ORGLA01G0308100, ORGLA01G0308300, ORGLA01G0308500, ORGLA01G0308900, ORGLA01G0309600, ORGLA01G0309900, ORGLA01G0310000, ORGLA01G0310400, ORGLA01G0310500, ORGLA01G0310600, ORGLA01G0310700, ORGLA01G0310800, ORGLA01G0310900, ORGLA01G0311100,
ORGLA01G0311200, ORGLA01G0311900, ORGLA01G0312100, ORGLA01G0312200, ORGLA01G0312900, ORGLA01G0313000, ORGLA01G0313100, ORGLA01G0313200, ORGLA01G0313400, ORGLA01G0313500, ORGLA01G0315000, ORGLA01G0315600, ORGLA01G0316300, ORGLA01G0316500, ORGLA01G0316900, ORGLA01G0317000, ORGLA01G0317500, ORGLA01G0317600, ORGLA01G0317700, ORGLA01G0317800, ORGLA01G0318200, ORGLA01G0318300, ORGLA01G0318400, ORGLA01G0318500, ORGLA01G0318800,
ORGLA01G0319000, ORGLA01G0319100, ORGLA01G0319600, ORGLA01G0319700, ORGLA01G0319900, ORGLA01G0320100, ORGLA01G0320600, ORGLA01G0321000, ORGLA01G0321300, ORGLA01G0321800, ORGLA01G0322200, ORGLA01G0322300, ORGLA01G0322600, ORGLA01G0322700, ORGLA01G0323100, ORGLA01G0323400, ORGLA01G0323700, ORGLA01G0323800, ORGLA01G0324100, ORGLA01G0324800, ORGLA01G0325000, ORGLA01G0325100, ORGLA01G0325400, ORGLA01G0325600, ORGLA01G0326300,
ORGLA01G0326500, ORGLA01G0326800, ORGLA01G0327200, ORGLA01G0327500, ORGLA01G0327600, ORGLA01G0327700, ORGLA01G0327800, ORGLA01G0327900, ORGLA01G0328000, ORGLA01G0328200, ORGLA01G0328300, ORGLA01G0328400, ORGLA01G0328500, ORGLA01G0328600, ORGLA01G0328800, ORGLA01G0329400, ORGLA01G0329500, ORGLA01G0330100, ORGLA01G0330400, ORGLA01G0330500, ORGLA01G0330600, ORGLA01G0330700, ORGLA01G0331000, ORGLA01G0331500, ORGLA01G0332000,
ORGLA01G0332500, ORGLA01G0332600, ORGLA01G0332800, ORGLA01G0333200, ORGLA01G0333400, ORGLA01G0333600, ORGLA01G0333700, ORGLA01G0333800, ORGLA01G0334200, ORGLA01G0334400, ORGLA01G0334700, ORGLA01G0335400, ORGLA01G0335500, ORGLA01G0335900, ORGLA01G0336000, ORGLA01G0336800, ORGLA01G0337000, ORGLA01G0337200, ORGLA01G0337500, ORGLA01G0337900, ORGLA01G0338100, ORGLA01G0338200, ORGLA01G0338300, ORGLA01G0338600, ORGLA01G0339000,
ORGLA01G0339300, ORGLA01G0339500, ORGLA01G0339800, ORGLA01G0340000, ORGLA01G0340500, ORGLA01G0341100, ORGLA01G0341700, ORGLA01G0341800, ORGLA01G0342100, ORGLA01G0342200, ORGLA01G0343100, ORGLA01G0343200, ORGLA01G0343300, ORGLA01G0343600, ORGLA01G0343700, ORGLA01G0343800, ORGLA01G0343900, ORGLA01G0344000, ORGLA01G0344100, ORGLA01G0344200, ORGLA01G0344600, ORGLA01G0344700, ORGLA01G0345100, ORGLA01G0345200, ORGLA01G0345400,
ORGLA01G0346000, ORGLA01G0346100, ORGLA01G0346200, ORGLA01G0346300, ORGLA01G0346600, ORGLA01G0346800, ORGLA01G0347000, ORGLA01G0347100, ORGLA01G0347200, ORGLA01G0347400, ORGLA01G0347500, ORGLA01G0347700, ORGLA01G0348300, ORGLA01G0348400, ORGLA01G0348500, ORGLA01G0349500, ORGLA01G0349600, ORGLA01G0349800, ORGLA01G0349900, ORGLA01G0350000, ORGLA01G0350100, ORGLA01G0350200, ORGLA01G0350500, ORGLA01G0350600, ORGLA01G0350700,
ORGLA01G0351600, ORGLA01G0351800, ORGLA01G0352000, ORGLA01G0352400, ORGLA01G0352600, ORGLA01G0353000, ORGLA01G0353300, ORGLA01G0353400, ORGLA01G0353500, ORGLA01G0353600, ORGLA01G0353700, ORGLA01G0353800, ORGLA01G0353900, ORGLA01G0354000, ORGLA01G0354500, ORGLA01G0354700, ORGLA01G0355200, ORGLA01G0355800, ORGLA01G0356200, ORGLA01G0356300, ORGLA01G0356500, ORGLA01G0356600, ORGLA01G0356700, ORGLA01G0356800, ORGLA01G0357000,
ORGLA01G0357200, ORGLA01G0357600, ORGLA01G0357800, ORGLA01G0358100, ORGLA01G0358500, ORGLA01G0358600, ORGLA01G0358800, ORGLA01G0358900, ORGLA01G0359000, ORGLA01G0359100, ORGLA01G0359300, ORGLA01G0359500, ORGLA01G0359600, ORGLA01G0359800, ORGLA01G0360200, ORGLA01G0360300, ORGLA01G0360900, ORGLA01G0361400, ORGLA01G0361600, ORGLA01G0361700, ORGLA01G0362000, ORGLA01G0362400, ORGLA01G0362600, ORGLA01G0362700, ORGLA01G0363400,
ORGLA01G0363500, ORGLA01G0363600, ORGLA01G0363700, ORGLA01G0364000, ORGLA01G0364100, ORGLA01G0364200, ORGLA01G0364300, ORGLA01G0364600, ORGLA01G0364700, ORGLA01G0365500, ORGLA01G0365800, ORGLA01G0366000, ORGLA01G0366100, ORGLA01G0366600, ORGLA01G0367100, ORGLA01G0367300, ORGLA01G0367600, ORGLA01G0367800, ORGLA01G0367900, ORGLA01G0368000, ORGLA01G0368600, ORGLA01G0368700, ORGLA01G0369000, ORGLA01G0369300, ORGLA01G0369500,
ORGLA01G0369900, ORGLA01G0371000, ORGLA01G0371100, ORGLA01G0371300, ORGLA01G0371500, ORGLA01G0372100, ORGLA01G0372600, ORGLA01G0373400, ORGLA01G0373800, ORGLA01G0374100, ORGLA01G0376400, ORGLA01G0376600, ORGLA01G0376800, ORGLA01G0377000, ORGLA01G0377200, ORGLA01G0377400, ORGLA01G0377500, ORGLA01G0378100, ORGLA01G0378300, ORGLA01G0378400, ORGLA01G0378500, ORGLA01G0378700, ORGLA01G0379300, ORGLA01G0379400, ORGLA01G0379500,
ORGLA01G0379600, ORGLA01G0379700, ORGLA01G0380000, ORGLA01G0380100, ORGLA01G0380300, ORGLA01G0380500, ORGLA01G0380600, ORGLA01G0380700, ORGLA01G0380900, ORGLA01G0381000, ORGLA01G0382100, ORGLA01G0382200, ORGLA01G0382600, ORGLA01G0382900, ORGLA01G0383100, ORGLA01G0383400, ORGLA01G0383900, ORGLA01G0384300, ORGLA01G0384400, ORGLA01G0384500, ORGLA01G0384800, ORGLA01G0384900, ORGLA01G0385000, ORGLA01G0385100, ORGLA01G0385400,
ORGLA01G0385500, ORGLA01G0385700, ORGLA01G0385900, ORGLA01G0386000, ORGLA01G0386200, ORGLA01G0386300, ORGLA01G0386600, ORGLA01G0386800, ORGLA01G0387300, ORGLA01G0387800, ORGLA01G0388100, ORGLA01G0388200, ORGLA01G0388600, ORGLA01G0388700, ORGLA01G0389300, ORGLA01G0389700, ORGLA01G0389800, ORGLA01G0390000, ORGLA01G0390400, ORGLA01G0390500, ORGLA01G0391100, ORGLA01G0391400, ORGLA01G0392000, ORGLA01G0392200, ORGLA01G0392300,
ORGLA01G0392400, ORGLA01G0392800, ORGLA01G0393200, ORGLA01G0393300, ORGLA01G0393400, ORGLA01G0393700, ORGLA01G0393800, ORGLA01G0394000, ORGLA01G0394100, ORGLA01G0395400, ORGLA01G0395500, ORGLA01G0395700, ORGLA01G0395900, ORGLA01G0396200, ORGLA01G0396600, ORGLA01G0396700, ORGLA01G0397100, ORGLA01G0397300, ORGLA01G0397700, ORGLA01G0398000, ORGLA01G0398100, ORGLA01G0398500, ORGLA01G0398800, ORGLA01G0398900, ORGLA01G0399000,
ORGLA01G0399400, ORGLA01G0399700, ORGLA01G0399800, ORGLA01G0400000, ORGLA01G0400300, ORGLA01G0400400, ORGLA01G0401000, ORGLA01G0401200, ORGLA01G0401300, ORGLA01G0401400, ORGLA01G0401500, ORGLA01G0401600, ORGLA01G0402100, ORGLA01G0402800, ORGLA01G0402900, ORGLA01G0403200, ORGLA01G0403400, ORGLA01G0403800, ORGLA01G0404100, ORGLA01G0404400, ORGLA01G0405000, ORGLA01G0405200, ORGLA01G0405600, ORGLA01G0406300, ORGLA01G0406400,
ORGLA01G0406500, ORGLA01G0406600, ORGLA01G0407400, ORGLA01G0407500, ORGLA01G0407700, ORGLA01G0407800, ORGLA01G0407900, ORGLA01G0408500, ORGLA01G0408600, ORGLA01G0408900, ORGLA01G0409100, ORGLA01G0409200, ORGLA01G0409400, ORGLA01G0409500, ORGLA01G0410700, ORGLA01G0411200, ORGLA01G0411400, ORGLA01G0411600, ORGLA01G0412300, ORGLA01G0412600, ORGLA01G0412700, ORGLA01G0412800, ORGLA01G0412900, ORGLA01G0413400, ORGLA02G0000200,
ORGLA02G0000300, ORGLA02G0000700, ORGLA02G0000800, ORGLA02G0001000, ORGLA02G0001100, ORGLA02G0001300, ORGLA02G0001700, ORGLA02G0001800, ORGLA02G0001900, ORGLA02G0002100, ORGLA02G0002400, ORGLA02G0002800, ORGLA02G0002900, ORGLA02G0003100, ORGLA02G0003200, ORGLA02G0003700, ORGLA02G0003800, ORGLA02G0003900, ORGLA02G0004100, ORGLA02G0004700, ORGLA02G0004800, ORGLA02G0005100, ORGLA02G0005300, ORGLA02G0005600, ORGLA02G0005700,
ORGLA02G0005900, ORGLA02G0006200, ORGLA02G0006300, ORGLA02G0006600, ORGLA02G0006700, ORGLA02G0006800, ORGLA02G0006900, ORGLA02G0007200, ORGLA02G0007300, ORGLA02G0007400, ORGLA02G0007600, ORGLA02G0007700, ORGLA02G0008100, ORGLA02G0008300, ORGLA02G0008400, ORGLA02G0008900, ORGLA02G0009100, ORGLA02G0009300, ORGLA02G0009500, ORGLA02G0009700, ORGLA02G0009900, ORGLA02G0010400, ORGLA02G0011000, ORGLA02G0011200, ORGLA02G0011400,
ORGLA02G0011500, ORGLA02G0011600, ORGLA02G0011700, ORGLA02G0011800, ORGLA02G0012200, ORGLA02G0012400, ORGLA02G0012700, ORGLA02G0013000, ORGLA02G0013100, ORGLA02G0013200, ORGLA02G0013400, ORGLA02G0013500, ORGLA02G0013600, ORGLA02G0013700, ORGLA02G0013800, ORGLA02G0013900, ORGLA02G0014100, ORGLA02G0014200, ORGLA02G0014500, ORGLA02G0014600, ORGLA02G0015000, ORGLA02G0015500, ORGLA02G0015600, ORGLA02G0015900, ORGLA02G0016000,
ORGLA02G0016100, ORGLA02G0016200, ORGLA02G0016300, ORGLA02G0016600, ORGLA02G0016800, ORGLA02G0017000, ORGLA02G0017300, ORGLA02G0017500, ORGLA02G0017700, ORGLA02G0018200, ORGLA02G0018400, ORGLA02G0018500, ORGLA02G0018600, ORGLA02G0018700, ORGLA02G0019000, ORGLA02G0019300, ORGLA02G0019400, ORGLA02G0019700, ORGLA02G0019900, ORGLA02G0020200, ORGLA02G0020300, ORGLA02G0020400, ORGLA02G0020800, ORGLA02G0021000, ORGLA02G0021100,
ORGLA02G0021200, ORGLA02G0021300, ORGLA02G0021400, ORGLA02G0021600, ORGLA02G0021800, ORGLA02G0022300, ORGLA02G0022400, ORGLA02G0022600, ORGLA02G0023000, ORGLA02G0023100, ORGLA02G0023300, ORGLA02G0023400, ORGLA02G0023900, ORGLA02G0024000, ORGLA02G0024100, ORGLA02G0024400, ORGLA02G0024700, ORGLA02G0024900, ORGLA02G0025500, ORGLA02G0026000, ORGLA02G0026100, ORGLA02G0026500, ORGLA02G0027200, ORGLA02G0027300, ORGLA02G0027400,
ORGLA02G0027800, ORGLA02G0028200, ORGLA02G0028300, ORGLA02G0028600, ORGLA02G0028700, ORGLA02G0028800, ORGLA02G0028900, ORGLA02G0029100, ORGLA02G0029600, ORGLA02G0029700, ORGLA02G0029900, ORGLA02G0030300, ORGLA02G0030400, ORGLA02G0030500, ORGLA02G0030700, ORGLA02G0030800, ORGLA02G0030900, ORGLA02G0031200, ORGLA02G0031300, ORGLA02G0031800, ORGLA02G0031900, ORGLA02G0032000, ORGLA02G0032100, ORGLA02G0032200, ORGLA02G0032300,
ORGLA02G0032600, ORGLA02G0032800, ORGLA02G0032900, ORGLA02G0033000, ORGLA02G0033600, ORGLA02G0033900, ORGLA02G0034100, ORGLA02G0034200, ORGLA02G0034300, ORGLA02G0034600, ORGLA02G0035000, ORGLA02G0035100, ORGLA02G0035300, ORGLA02G0035600, ORGLA02G0035700, ORGLA02G0035900, ORGLA02G0036100, ORGLA02G0036300, ORGLA02G0036500, ORGLA02G0036700, ORGLA02G0036800, ORGLA02G0037000, ORGLA02G0037400, ORGLA02G0037500, ORGLA02G0037600,
ORGLA02G0037700, ORGLA02G0037800, ORGLA02G0038100, ORGLA02G0039900, ORGLA02G0040700, ORGLA02G0040800, ORGLA02G0040900, ORGLA02G0041000, ORGLA02G0041100, ORGLA02G0041300, ORGLA02G0041400, ORGLA02G0041500, ORGLA02G0041600, ORGLA02G0041800, ORGLA02G0042000, ORGLA02G0042100, ORGLA02G0042200, ORGLA02G0042600, ORGLA02G0042800, ORGLA02G0042900, ORGLA02G0043200, ORGLA02G0043500, ORGLA02G0044000, ORGLA02G0044100, ORGLA02G0044300,
ORGLA02G0045100, ORGLA02G0045400, ORGLA02G0045600, ORGLA02G0045800, ORGLA02G0045900, ORGLA02G0046300, ORGLA02G0046400, ORGLA02G0046500, ORGLA02G0046700, ORGLA02G0046800, ORGLA02G0047100, ORGLA02G0047300, ORGLA02G0047600, ORGLA02G0047700, ORGLA02G0047800, ORGLA02G0047900, ORGLA02G0048300, ORGLA02G0048400, ORGLA02G0048500, ORGLA02G0048900, ORGLA02G0049000, ORGLA02G0049300, ORGLA02G0049600, ORGLA02G0050000, ORGLA02G0050200,
ORGLA02G0050400, ORGLA02G0051200, ORGLA02G0051300, ORGLA02G0051700, ORGLA02G0052000, ORGLA02G0052400, ORGLA02G0052700, ORGLA02G0052800, ORGLA02G0052900, ORGLA02G0053000, ORGLA02G0053300, ORGLA02G0053700, ORGLA02G0053800, ORGLA02G0053900, ORGLA02G0054000, ORGLA02G0054100, ORGLA02G0054200, ORGLA02G0054300, ORGLA02G0054400, ORGLA02G0054600, ORGLA02G0054800, ORGLA02G0054900, ORGLA02G0055000, ORGLA02G0055600, ORGLA02G0055700,
ORGLA02G0055800, ORGLA02G0055900, ORGLA02G0056000, ORGLA02G0056100, ORGLA02G0056200, ORGLA02G0056500, ORGLA02G0056800, ORGLA02G0057000, ORGLA02G0057400, ORGLA02G0057600, ORGLA02G0057700, ORGLA02G0057800, ORGLA02G0058100, ORGLA02G0058400, ORGLA02G0058800, ORGLA02G0059000, ORGLA02G0059200, ORGLA02G0060000, ORGLA02G0060100, ORGLA02G0060300, ORGLA02G0060400, ORGLA02G0061000, ORGLA02G0061100, ORGLA02G0061400, ORGLA02G0061600,
ORGLA02G0061800, ORGLA02G0062400, ORGLA02G0062700, ORGLA02G0063000, ORGLA02G0063100, ORGLA02G0063200, ORGLA02G0064100, ORGLA02G0064200, ORGLA02G0064800, ORGLA02G0064900, ORGLA02G0065000, ORGLA02G0065100, ORGLA02G0065500, ORGLA02G0065600, ORGLA02G0065700, ORGLA02G0065800, ORGLA02G0066000, ORGLA02G0066300, ORGLA02G0066500, ORGLA02G0066600, ORGLA02G0066700, ORGLA02G0067000, ORGLA02G0067400, ORGLA02G0067500, ORGLA02G0067900,
ORGLA02G0068000, ORGLA02G0068500, ORGLA02G0068700, ORGLA02G0068900, ORGLA02G0069100, ORGLA02G0069300, ORGLA02G0069400, ORGLA02G0069500, ORGLA02G0069900, ORGLA02G0070000, ORGLA02G0070100, ORGLA02G0070200, ORGLA02G0070500, ORGLA02G0070600, ORGLA02G0070700, ORGLA02G0070800, ORGLA02G0070900, ORGLA02G0071000, ORGLA02G0071100, ORGLA02G0071400, ORGLA02G0071700, ORGLA02G0071800, ORGLA02G0072100, ORGLA02G0072200, ORGLA02G0072500,
ORGLA02G0072600, ORGLA02G0072700, ORGLA02G0072800, ORGLA02G0072900, ORGLA02G0073300, ORGLA02G0073400, ORGLA02G0073500, ORGLA02G0073600, ORGLA02G0073700, ORGLA02G0073800, ORGLA02G0074400, ORGLA02G0074600, ORGLA02G0074900, ORGLA02G0075200, ORGLA02G0075300, ORGLA02G0075500, ORGLA02G0075600, ORGLA02G0075700, ORGLA02G0076000, ORGLA02G0076100, ORGLA02G0076600, ORGLA02G0076700, ORGLA02G0076800, ORGLA02G0077300, ORGLA02G0077500,
ORGLA02G0077600, ORGLA02G0077700, ORGLA02G0077900, ORGLA02G0078000, ORGLA02G0078300, ORGLA02G0080200, ORGLA02G0080500, ORGLA02G0080600, ORGLA02G0080800, ORGLA02G0081000, ORGLA02G0081100, ORGLA02G0081300, ORGLA02G0081400, ORGLA02G0081700, ORGLA02G0081900, ORGLA02G0082900, ORGLA02G0083300, ORGLA02G0083400, ORGLA02G0083500, ORGLA02G0083900, ORGLA02G0084000, ORGLA02G0084100, ORGLA02G0084200, ORGLA02G0084400, ORGLA02G0084800,
ORGLA02G0084900, ORGLA02G0085400, ORGLA02G0086100, ORGLA02G0086500, ORGLA02G0086600, ORGLA02G0086700, ORGLA02G0086900, ORGLA02G0087100, ORGLA02G0087300, ORGLA02G0087400, ORGLA02G0088000, ORGLA02G0088400, ORGLA02G0088500, ORGLA02G0089100, ORGLA02G0089200, ORGLA02G0089300, ORGLA02G0089400, ORGLA02G0089700, ORGLA02G0090100, ORGLA02G0090200, ORGLA02G0090500, ORGLA02G0090700, ORGLA02G0091100, ORGLA02G0091500, ORGLA02G0092100,
ORGLA02G0092200, ORGLA02G0092900, ORGLA02G0093000, ORGLA02G0093200, ORGLA02G0093300, ORGLA02G0094300, ORGLA02G0094400, ORGLA02G0094700, ORGLA02G0094900, ORGLA02G0095000, ORGLA02G0095100, ORGLA02G0095200, ORGLA02G0095400, ORGLA02G0095500, ORGLA02G0095700, ORGLA02G0096100, ORGLA02G0096200, ORGLA02G0096500, ORGLA02G0096900, ORGLA02G0097100, ORGLA02G0097300, ORGLA02G0097400, ORGLA02G0098000, ORGLA02G0098100, ORGLA02G0098700,
ORGLA02G0099300, ORGLA02G0099500, ORGLA02G0100000, ORGLA02G0100100, ORGLA02G0100500, ORGLA02G0100800, ORGLA02G0100900, ORGLA02G0101500, ORGLA02G0101800, ORGLA02G0101900, ORGLA02G0102400, ORGLA02G0102800, ORGLA02G0102900, ORGLA02G0103000, ORGLA02G0103200, ORGLA02G0103300, ORGLA02G0103400, ORGLA02G0103500, ORGLA02G0103600, ORGLA02G0103700, ORGLA02G0103800, ORGLA02G0103900, ORGLA02G0104000, ORGLA02G0104100, ORGLA02G0104200,
ORGLA02G0104500, ORGLA02G0104600, ORGLA02G0106300, ORGLA02G0106600, ORGLA02G0106900, ORGLA02G0107000, ORGLA02G0107800, ORGLA02G0108100, ORGLA02G0108300, ORGLA02G0108500, ORGLA02G0108600, ORGLA02G0108800, ORGLA02G0109000, ORGLA02G0109700, ORGLA02G0109800, ORGLA02G0109900, ORGLA02G0110000, ORGLA02G0110300, ORGLA02G0111300, ORGLA02G0111600, ORGLA02G0111900, ORGLA02G0112000, ORGLA02G0112200, ORGLA02G0112500, ORGLA02G0112700,
ORGLA02G0113400, ORGLA02G0113500, ORGLA02G0113600, ORGLA02G0113900, ORGLA02G0114200, ORGLA02G0114300, ORGLA02G0115000, ORGLA02G0115500, ORGLA02G0115600, ORGLA02G0115700, ORGLA02G0115800, ORGLA02G0115900, ORGLA02G0116000, ORGLA02G0116100, ORGLA02G0116500, ORGLA02G0116900, ORGLA02G0117300, ORGLA02G0117400, ORGLA02G0117800, ORGLA02G0118000, ORGLA02G0118200, ORGLA02G0118300, ORGLA02G0118500, ORGLA02G0118600, ORGLA02G0118700,
ORGLA02G0118900, ORGLA02G0119000, ORGLA02G0119100, ORGLA02G0119700, ORGLA02G0119800, ORGLA02G0119900, ORGLA02G0120900, ORGLA02G0121200, ORGLA02G0122400, ORGLA02G0122800, ORGLA02G0122900, ORGLA02G0123200, ORGLA02G0123300, ORGLA02G0123500, ORGLA02G0123600, ORGLA02G0123700, ORGLA02G0124500, ORGLA02G0125000, ORGLA02G0125200, ORGLA02G0125500, ORGLA02G0125600, ORGLA02G0125800, ORGLA02G0126800, ORGLA02G0127200, ORGLA02G0127400,
ORGLA02G0127500, ORGLA02G0127600, ORGLA02G0127900, ORGLA02G0128200, ORGLA02G0128400, ORGLA02G0129500, ORGLA02G0129900, ORGLA02G0132100, ORGLA02G0132200, ORGLA02G0133100, ORGLA02G0133300, ORGLA02G0133900, ORGLA02G0134000, ORGLA02G0134200, ORGLA02G0134600, ORGLA02G0134700, ORGLA02G0135700, ORGLA02G0135900, ORGLA02G0136200, ORGLA02G0136300, ORGLA02G0136900, ORGLA02G0137400, ORGLA02G0137500, ORGLA02G0137600, ORGLA02G0137900,
ORGLA02G0138800, ORGLA02G0139600, ORGLA02G0141000, ORGLA02G0141100, ORGLA02G0141200, ORGLA02G0141500, ORGLA02G0142100, ORGLA02G0142300, ORGLA02G0142400, ORGLA02G0143300, ORGLA02G0143400, ORGLA02G0143500, ORGLA02G0144200, ORGLA02G0144800, ORGLA02G0145300, ORGLA02G0145500, ORGLA02G0145700, ORGLA02G0145900, ORGLA02G0147200, ORGLA02G0148100, ORGLA02G0148300, ORGLA02G0148700, ORGLA02G0148900, ORGLA02G0149200, ORGLA02G0149300,
ORGLA02G0149400, ORGLA02G0149500, ORGLA02G0149700, ORGLA02G0150700, ORGLA02G0151100, ORGLA02G0151700, ORGLA02G0151800, ORGLA02G0152000, ORGLA02G0152700, ORGLA02G0153400, ORGLA02G0153500, ORGLA02G0153600, ORGLA02G0153700, ORGLA02G0153800, ORGLA02G0154000, ORGLA02G0154100, ORGLA02G0154500, ORGLA02G0154700, ORGLA02G0155000, ORGLA02G0155100, ORGLA02G0155200, ORGLA02G0155500, ORGLA02G0155700, ORGLA02G0156300, ORGLA02G0156400,
ORGLA02G0157200, ORGLA02G0157500, ORGLA02G0158300, ORGLA02G0158700, ORGLA02G0158800, ORGLA02G0159100, ORGLA02G0159400, ORGLA02G0159600, ORGLA02G0159800, ORGLA02G0160200, ORGLA02G0160300, ORGLA02G0160500, ORGLA02G0160700, ORGLA02G0160800, ORGLA02G0161100, ORGLA02G0161200, ORGLA02G0161300, ORGLA02G0161400, ORGLA02G0161500, ORGLA02G0161600, ORGLA02G0162000, ORGLA02G0162200, ORGLA02G0162300, ORGLA02G0162500, ORGLA02G0162700,
ORGLA02G0162800, ORGLA02G0163300, ORGLA02G0163500, ORGLA02G0164400, ORGLA02G0165000, ORGLA02G0165100, ORGLA02G0165200, ORGLA02G0165300, ORGLA02G0165500, ORGLA02G0166100, ORGLA02G0166700, ORGLA02G0166800, ORGLA02G0167000, ORGLA02G0167100, ORGLA02G0167200, ORGLA02G0167500, ORGLA02G0167800, ORGLA02G0168900, ORGLA02G0169000, ORGLA02G0169300, ORGLA02G0169400, ORGLA02G0169500, ORGLA02G0169600, ORGLA02G0169700, ORGLA02G0169800,
ORGLA02G0170400, ORGLA02G0170800, ORGLA02G0171300, ORGLA02G0171900, ORGLA02G0172000, ORGLA02G0172200, ORGLA02G0172400, ORGLA02G0172700, ORGLA02G0172900, ORGLA02G0173000, ORGLA02G0173300, ORGLA02G0173400, ORGLA02G0173800, ORGLA02G0173900, ORGLA02G0174800, ORGLA02G0174900, ORGLA02G0175000, ORGLA02G0175100, ORGLA02G0175600, ORGLA02G0175700, ORGLA02G0175900, ORGLA02G0176000, ORGLA02G0176100, ORGLA02G0176200, ORGLA02G0176500,
ORGLA02G0176900, ORGLA02G0177100, ORGLA02G0177200, ORGLA02G0177300, ORGLA02G0177400, ORGLA02G0177600, ORGLA02G0177800, ORGLA02G0178100, ORGLA02G0178400, ORGLA02G0178600, ORGLA02G0178800, ORGLA02G0179000, ORGLA02G0179400, ORGLA02G0179500, ORGLA02G0179600, ORGLA02G0179700, ORGLA02G0179800, ORGLA02G0179900, ORGLA02G0180100, ORGLA02G0180200, ORGLA02G0180300, ORGLA02G0180400, ORGLA02G0180500, ORGLA02G0180600, ORGLA02G0181200,
ORGLA02G0181400, ORGLA02G0181600, ORGLA02G0181700, ORGLA02G0182300, ORGLA02G0182400, ORGLA02G0182500, ORGLA02G0182600, ORGLA02G0183300, ORGLA02G0183900, ORGLA02G0184100, ORGLA02G0184200, ORGLA02G0184300, ORGLA02G0184400, ORGLA02G0184900, ORGLA02G0185000, ORGLA02G0185100, ORGLA02G0185300, ORGLA02G0185500, ORGLA02G0185600, ORGLA02G0185700, ORGLA02G0186100, ORGLA02G0186600, ORGLA02G0186900, ORGLA02G0187100, ORGLA02G0187200,
ORGLA02G0187400, ORGLA02G0187500, ORGLA02G0187700, ORGLA02G0188100, ORGLA02G0188400, ORGLA02G0188900, ORGLA02G0189000, ORGLA02G0189400, ORGLA02G0190400, ORGLA02G0191300, ORGLA02G0191700, ORGLA02G0192000, ORGLA02G0192400, ORGLA02G0192700, ORGLA02G0193300, ORGLA02G0193400, ORGLA02G0193500, ORGLA02G0193600, ORGLA02G0193900, ORGLA02G0194100, ORGLA02G0194200, ORGLA02G0194400, ORGLA02G0194600, ORGLA02G0194700, ORGLA02G0195700,
ORGLA02G0196000, ORGLA02G0197500, ORGLA02G0197700, ORGLA02G0198000, ORGLA02G0198100, ORGLA02G0198200, ORGLA02G0198500, ORGLA02G0198900, ORGLA02G0199300, ORGLA02G0199900, ORGLA02G0200100, ORGLA02G0200400, ORGLA02G0200500, ORGLA02G0200700, ORGLA02G0200800, ORGLA02G0201700, ORGLA02G0201900, ORGLA02G0202100, ORGLA02G0202200, ORGLA02G0202300, ORGLA02G0202700, ORGLA02G0203400, ORGLA02G0203500, ORGLA02G0203800, ORGLA02G0204100,
ORGLA02G0205000, ORGLA02G0205100, ORGLA02G0205200, ORGLA02G0205300, ORGLA02G0205400, ORGLA02G0205700, ORGLA02G0205900, ORGLA02G0206000, ORGLA02G0206100, ORGLA02G0206300, ORGLA02G0206600, ORGLA02G0206800, ORGLA02G0206900, ORGLA02G0207600, ORGLA02G0207700, ORGLA02G0207900, ORGLA02G0208300, ORGLA02G0208900, ORGLA02G0209000, ORGLA02G0209100, ORGLA02G0209200, ORGLA02G0209700, ORGLA02G0209800, ORGLA02G0209900, ORGLA02G0210100,
ORGLA02G0210200, ORGLA02G0210600, ORGLA02G0210700, ORGLA02G0210800, ORGLA02G0210900, ORGLA02G0211000, ORGLA02G0211100, ORGLA02G0212400, ORGLA02G0212600, ORGLA02G0213000, ORGLA02G0213700, ORGLA02G0213900, ORGLA02G0215400, ORGLA02G0215500, ORGLA02G0215600, ORGLA02G0215700, ORGLA02G0216500, ORGLA02G0216600, ORGLA02G0217500, ORGLA02G0218200, ORGLA02G0218300, ORGLA02G0218400, ORGLA02G0219400, ORGLA02G0219600, ORGLA02G0220300,
ORGLA02G0220500, ORGLA02G0220600, ORGLA02G0220700, ORGLA02G0220800, ORGLA02G0221100, ORGLA02G0221400, ORGLA02G0221700, ORGLA02G0222100, ORGLA02G0222200, ORGLA02G0222300, ORGLA02G0222400, ORGLA02G0222500, ORGLA02G0222700, ORGLA02G0222900, ORGLA02G0223000, ORGLA02G0223100, ORGLA02G0223300, ORGLA02G0223600, ORGLA02G0223700, ORGLA02G0223800, ORGLA02G0224200, ORGLA02G0224700, ORGLA02G0224800, ORGLA02G0225100, ORGLA02G0225400,
ORGLA02G0226400, ORGLA02G0226500, ORGLA02G0226600, ORGLA02G0226800, ORGLA02G0227000, ORGLA02G0227200, ORGLA02G0227500, ORGLA02G0228600, ORGLA02G0228900, ORGLA02G0229100, ORGLA02G0229500, ORGLA02G0231200, ORGLA02G0231600, ORGLA02G0231700, ORGLA02G0232200, ORGLA02G0232500, ORGLA02G0232600, ORGLA02G0233400, ORGLA02G0234000, ORGLA02G0234300, ORGLA02G0234400, ORGLA02G0235200, ORGLA02G0235700, ORGLA02G0236200, ORGLA02G0236300,
ORGLA02G0236400, ORGLA02G0236500, ORGLA02G0236700, ORGLA02G0237100, ORGLA02G0237200, ORGLA02G0237800, ORGLA02G0238200, ORGLA02G0239100, ORGLA02G0239700, ORGLA02G0240100, ORGLA02G0240300, ORGLA02G0240700, ORGLA02G0240900, ORGLA02G0241300, ORGLA02G0241400, ORGLA02G0241900, ORGLA02G0242000, ORGLA02G0242200, ORGLA02G0242600, ORGLA02G0242800, ORGLA02G0243000, ORGLA02G0243100, ORGLA02G0243300, ORGLA02G0243400, ORGLA02G0243500,
ORGLA02G0244100, ORGLA02G0244400, ORGLA02G0244500, ORGLA02G0244600, ORGLA02G0245100, ORGLA02G0245500, ORGLA02G0245800, ORGLA02G0246000, ORGLA02G0246200, ORGLA02G0246700, ORGLA02G0247200, ORGLA02G0247300, ORGLA02G0247500, ORGLA02G0247600, ORGLA02G0248100, ORGLA02G0248500, ORGLA02G0248700, ORGLA02G0248800, ORGLA02G0249400, ORGLA02G0249500, ORGLA02G0249600, ORGLA02G0250900, ORGLA02G0251300, ORGLA02G0251700, ORGLA02G0252000,
ORGLA02G0252100, ORGLA02G0252200, ORGLA02G0252600, ORGLA02G0253200, ORGLA02G0253700, ORGLA02G0253900, ORGLA02G0254100, ORGLA02G0254200, ORGLA02G0254300, ORGLA02G0254400, ORGLA02G0254700, ORGLA02G0254900, ORGLA02G0255300, ORGLA02G0255400, ORGLA02G0255600, ORGLA02G0255900, ORGLA02G0256000, ORGLA02G0256200, ORGLA02G0256300, ORGLA02G0256900, ORGLA02G0257300, ORGLA02G0257400, ORGLA02G0257600, ORGLA02G0257800, ORGLA02G0257900,
ORGLA02G0258000, ORGLA02G0258200, ORGLA02G0258300, ORGLA02G0258400, ORGLA02G0258500, ORGLA02G0258700, ORGLA02G0259500, ORGLA02G0259900, ORGLA02G0260100, ORGLA02G0260400, ORGLA02G0260700, ORGLA02G0260900, ORGLA02G0261100, ORGLA02G0261300, ORGLA02G0261800, ORGLA02G0261900, ORGLA02G0262200, ORGLA02G0262400, ORGLA02G0262500, ORGLA02G0263100, ORGLA02G0263800, ORGLA02G0263900, ORGLA02G0264200, ORGLA02G0264500, ORGLA02G0264800,
ORGLA02G0265500, ORGLA02G0265900, ORGLA02G0266200, ORGLA02G0266600, ORGLA02G0266700, ORGLA02G0267300, ORGLA02G0267400, ORGLA02G0267500, ORGLA02G0267600, ORGLA02G0267700, ORGLA02G0267900, ORGLA02G0268100, ORGLA02G0268200, ORGLA02G0268600, ORGLA02G0268700, ORGLA02G0269100, ORGLA02G0269600, ORGLA02G0269800, ORGLA02G0269900, ORGLA02G0270100, ORGLA02G0270400, ORGLA02G0270700, ORGLA02G0270900, ORGLA02G0271100, ORGLA02G0271400
